# RNA processing > pre-mRNA splicing > U2-type-intron-specific major spliceosome > U5 small nuclear ribonucleoprotein particle (snRNP) > protein factor (PRPF8/SUS2)

Organism: Avicennia marina
Source: MapMan bin assignment (PLAZA 5.0)

Genes assigned to this bin (2):
- MSTRG.9422
- MSTRG.4705

Identifier: 16.2.1.4.4
Parent bin: RNA processing > pre-mRNA splicing > U2-type-intron-specific major spliceosome > U5 small nuclear ribonucleoprotein particle (snRNP)
